# Chloroalkane and chloroalkene degradation - Planococcus sp. Y42
KEGG pathway pmar00625
Organism: Planococcus sp. Y42 (Prokaryotes > Bacteria > Bacilli > Planococcus)
Genes are placed on KEGG's reference pathway by orthology. The organism may not use every step.
Class: Metabolism > Xenobiotics biodegradation and metabolism

Reactions:
- 1,2-Dichloroethane => 2-Chloroethanol. 1,2-Dichloroethane + H2O <=> 2-Chloroethanol + Hydrochloric acid (R05284, EC 3.8.1.5). Catalysed by haloalkane dehalogenase: B0X71_10340.
- Chloroacetaldehyde => Chloroacetic acid. Chloroacetaldehyde + NAD+ + H2O <=> Chloroacetic acid + NADH + H+ (R05286, EC 1.2.1.3). Catalysed by aldehyde dehydrogenase (NAD+): B0X71_06430.
- Chloroacetic acid => Glycolate. Chloroacetic acid + H2O <=> Glycolate + Hydrochloric acid (R05287, EC 3.8.1.2). Catalysed by 2-haloacid dehalogenase: B0X71_04560.
- trans-1,3-Dichloropropene => trans-3-Chloro-2-propene-1-ol. trans-1,3-Dichloropropene + H2O <=> trans-3-Chloro-2-propene-1-ol + Hydrochloric acid (R05367, EC 3.8.1.5). Catalysed by haloalkane dehalogenase: B0X71_10340.
- trans-3-Chloro-2-propene-1-ol => trans-3-Chloroallyl aldehyde. trans-3-Chloro-2-propene-1-ol + NAD+ <=> trans-3-Chloroallyl aldehyde + NADH + H+ (R05233, EC 1.1.1.1). Catalysed by S-(hydroxymethyl)glutathione dehydrogenase / alcohol dehydrogenase: B0X71_15550.
- trans-3-Chloroallyl aldehyde => trans-3-Chloroacrylic acid. trans-3-Chloroallyl aldehyde + H2O <=> trans-3-Chloroacrylic acid + 2 H+ (R05237, EC 1.2.1.3). Catalysed by aldehyde dehydrogenase (NAD+): B0X71_06430.
- cis-1,3-Dichloropropene => cis-3-Chloro-2-propene-1-ol. cis-1,3-Dichloropropene + H2O <=> cis-3-Chloro-2-propene-1-ol + Hydrochloric acid (R05368, EC 3.8.1.5). Catalysed by haloalkane dehalogenase: B0X71_10340.
- cis-3-Chloro-2-propene-1-ol => cis-3-Chloroallyl aldehyde. cis-3-Chloro-2-propene-1-ol + NAD+ <=> cis-3-Chloroallyl aldehyde + NADH + H+ (R05234, EC 1.1.1.1). Catalysed by S-(hydroxymethyl)glutathione dehydrogenase / alcohol dehydrogenase: B0X71_15550.
- cis-3-Chloroallyl aldehyde => cis-3-Chloroacrylic acid. cis-3-Chloroallyl aldehyde + H2O <=> cis-3-Chloroacrylic acid + 2 H+ (R05238, EC 1.2.1.3). Catalysed by aldehyde dehydrogenase (NAD+): B0X71_06430.
